Organism: Galdieria sulphuraria
Source: MapMan bin assignment (Mercator4 X4, Ensembl Plants 39)

Genes assigned to this bin (1):
- Gasu_37440 (SNAP receptor/ protein transporter)

MapMan bin: Vesicle trafficking > SNARE target membrane recognition and fusion complexes > Qc-type SNARE components > Bs14 group protein
Identifier: 22.8.4.4
Parent bin: Vesicle trafficking > SNARE target membrane recognition and fusion complexes > Qc-type SNARE components
